Organism: Sungouiella intermedia. Proteins placed by automatic annotation (unreviewed entries).

Member: pyridoxal 5'-phosphate synthase (glutamine hydrolyzing) (EC 4.3.3.6). Genes: SAMEA4029010_CIC11G00000000672 (A0A1L0BDT6)
  aldehydo-D-ribose 5-phosphate + D-glyceraldehyde 3-phosphate + L-glutamine = pyridoxal 5'-phosphate + L-glutamate + phosphate + 3 H2O + H(+) [RHEA:31507]

Pathway: pyridoxal 5'-phosphate biosynthesis (cofactor biosynthesis) in Sungouiella intermedia.
